One subsystem of EMBL GEMs Colwellia marinimaniae MTCD1, a genome-scale metabolic model of Colwellia marinimaniae MTCD1: 8 reactions and 10 genes.
The model file names no subsystems; reactions are grouped by the subsystem or pathway that their identifiers have in BiGG, VMH, KEGG or MetaCyc, so a group may be only a fragment of its pathway.

1. Phosphoglycerate dehydrogenase, EC 1.1.1.95
   3-Phospho-D-glycerate + NAD+ => 3-Phosphohydroxypyruvate + H+ + NADH  (cytosol)
   Genes: WP_057180260.1

2. Phosphoserine transaminase, EC 2.6.1.52
   3-Phosphohydroxypyruvate + L-Glutamate => 2-Oxoglutarate + O-Phospho-L-serine  (cytosol)
   Genes: WP_057181090.1

3. Phosphoserine phosphatase (L-serine), EC 3.1.3.3
   H2O + O-Phospho-L-serine => Phosphate + L-Serine  (cytosol)
   Genes: WP_057179448.1 or WP_057179975.1

4. Glycine hydroxymethyltransferase, reversible, EC 2.1.2.1
   L-Serine + 5,6,7,8-Tetrahydrofolate <=> Glycine + H2O + 5,10-Methylenetetrahydrofolate  (cytosol)
   Genes: WP_057179665.1

5. Glycine C-acetyltransferase, EC 2.3.1.37
   Acetyl-CoA + Glycine <=> L-2-Amino-3-oxobutanoate + CoA  (cytosol)
   Genes: WP_057179218.1

6. L-serine deaminase, EC 4.3.1.19
   L-Serine => Ammonium + Pyruvate  (cytosol)
   Genes: WP_057181597.1 or WP_057183142.1

7. D-serine deaminase, EC 4.3.1.18
   D-Serine => Ammonium + Pyruvate  (cytosol)
   Genes: WP_057179714.1

8. L-threonine dehydrogenase, EC 1.1.1.103
   NAD+ + L-Threonine => L-2-Amino-3-oxobutanoate + H+ + NADH  (cytosol)
   Genes: WP_057179219.1

Genes: WP_057179665.1, WP_057179218.1, WP_057180260.1, WP_057181090.1, WP_057179448.1, WP_057179975.1, WP_057179714.1, WP_057181597.1, WP_057183142.1, WP_057179219.1

Subsystem: Glycine and Serine Metabolism